MapMan bin: Vesicle trafficking > retrograde trafficking > vesicle tethering > DSL1 tethering complex > component MAG2
Species: Manihot esculenta
Database: MapMan bin assignment (MapMan store resource 540)
Identifier: 22.2.3.2.1
Parent bin: Vesicle trafficking > retrograde trafficking > vesicle tethering > DSL1 tethering complex

Genes assigned to this bin (2):
- LOC110617418 (RINT1-like protein MAG2)
- LOC110626521 (RINT1-like protein MAG2L)
